Organism: Drosophila melanogaster

Inferred computationally, by protein orthology, from the curated human pathway; names of forms and residue numbers follow that pathway's proteins.

Steps:

(1) DEK binds TFAP2A homodimers
Inputs: TFAP2 homo- and heterodimers + DEK
Outputs: DEK:TFAP2A homodimer
Location: nucleoplasm
Where:
  TFAP2 homo- and heterodimers = complex of 2 TfAP-2
  DEK:TFAP2A homodimer = complex of TFAP2 homo- and heterodimers, DEK
Evidence (PubMed): 12595566
Follows, from another pathway: AP-2 (TFAP2) transcription factors form homo- and heterodimers

Participating genes (sub-pathways included) (8): Dek, Gas41, Kdm5, Myc, Nlp, TfAP-2, Wwox, twz

Name of the pathway: Transcriptional regulation by the AP-2 (TFAP2) family of transcription factors
Reactome R-DME-8864260; GO: regulation of transcription by RNA polymerase II (GO:0006357)

Part of: Generic Transcription Pathway
Child pathways:
- Activation of the TFAP2 (AP-2) family of transcription factors
- Negative regulation of activity of TFAP2 (AP-2) family transcription factors
- TFAP2A acts as a transcriptional repressor during retinoic acid induced cell differentiation
- TFAP2 (AP-2) family regulates transcription of cell cycle factors

Evidence (PubMed): 10648798, 24835590, 11694877, 23382213, 12072434, 7891714, 16420676, 14744778, 11744733, 9162057, 21375726, 1998122, 9182571, 12586840, 10497269, 21084835, 8988173, 9850080, 15870067, 25114211, 2010091, 22371483, 15475956, 26832794, 19798054, 22735262, 24469049, 19115315, 9687504, 8895516, 20805990